Leukotriene B4 biosynthesis in Chlorocebus sabaeus

Class: Lipid metabolism. Proteins placed by automatic annotation (unreviewed entries).

Member: leukotriene-A4 hydrolase (EC 3.3.2.6). Genes: ENSCSAG00000003579.1 (A0A0D9S0T1)
  leukotriene A4 + H2O = leukotriene B4 [RHEA:22324]
